# Proteasome - Aethina tumida (small hive beetle)
KEGG pathway atd03050
Organism: Aethina tumida (small hive beetle) (Eukaryotes > Animals > Insects > Coleoptera)
Projected from a reference pathway through KEGG orthologs, so not all of it need apply to this organism.
Class: Genetic Information Processing > Folding, sorting and degradation

Genes
  109595793: proteasome subunit alpha type-1-like [K02725; EC 3.4.25.1]
  109603037: proteasome subunit alpha type-1-like [K02725; EC 3.4.25.1]
  Prosalpha2 (109603005): proteasome subunit alpha type-2 [K02726; EC 3.4.25.1]
  Prosalpha7 (109594972): proteasome subunit alpha type-3 [K02727; EC 3.4.25.1]
  Prosalpha3 (109597430): proteasome subunit alpha type-4 [K02728; EC 3.4.25.1]
  109598295: proteasome subunit alpha type-4-like [K02728; EC 3.4.25.1]
  Prosalpha5 (109597494): proteasome subunit alpha type-5 [K02729; EC 3.4.25.1]
  109608571: proteasome subunit alpha type-6-like [K02730; EC 3.4.25.1]
  109605741: proteasome subunit alpha type-7-1 [K02731; EC 3.4.25.1]
  Prosbeta6 (109595204): proteasome subunit beta type-1 [K02732; EC 3.4.25.1]
  Prosbeta4 (109599359): proteasome subunit beta type-2 isoform X1 [K02734; EC 3.4.25.1]
  109604776: proteasome subunit beta type-2-like [K02734; EC 3.4.25.1]
  Prosbeta3 (109600162): proteasome subunit beta type-3 [K02735; EC 3.4.25.1]
  109597150: proteasome subunit beta type-4 isoform X1 [K02736; EC 3.4.25.1]
  109597529: proteasome subunit beta type-4 [K02736; EC 3.4.25.1]
  109600267: proteasome subunit beta type-4-like [K02736; EC 3.4.25.1]
  109601971: proteasome subunit beta type-5 [K02737; EC 3.4.25.1]
  Prosbeta1 (109595811): proteasome subunit beta type-6 [K02738; EC 3.4.25.1]
  Prosbeta2 (109606253): proteasome subunit beta type-7 [K02739; EC 3.4.25.1]
  Rpn1 (109598079): 26S proteasome non-ATPase regulatory subunit 2 [K03028]
  Rpn10 (109608560): 26S proteasome regulatory subunit N10 [K03029]
  109603914: 26S proteasome non-ATPase regulatory subunit 14 isoform X1 [K03030]
  Rpn12 (109597756): 26S proteasome regulatory subunit N12 [K03031]
  Rpn2 (109599241): 26S proteasome regulatory subunit N2 [K03032]
  Rpn3 (109599665): 26S proteasome regulatory subunit N3 [K03033]
  Rpn5 (109599314): 26S proteasome regulatory subunit N5 [K03035]
  Rpn6 (109603796): 26S proteasome regulatory subunit N6 [K03036]
  Rpn7 (109600355): 26S proteasome regulatory subunit N7 [K03037]
  Rpn8 (109594199): 26S proteasome regulatory subunit N8 [K03038]
  Rpn9 (109600917): 26S proteasome regulatory subunit N9 [K03039]
  Rpt1 (109609292): 26S proteasome regulatory subunit T1 [K03061]
  109608544: 26S proteasome regulatory subunit 4-like [K03062]
  109595021: 26S proteasome regulatory subunit T3 [K03063]
  Rpt4 (109595520): 26S proteasome regulatory subunit T4 [K03064]
  109603483: 26S proteasome regulatory subunit 6A-B-like [K03065]
  Rpt6 (109604977): 26S proteasome regulatory subunit T6 [K03066]
  109602956: 26S proteasome regulatory subunit N13 [K06691]
  126265436: 26S proteasome non-ATPase regulatory subunit 9-like [K06693]
  109600204: uncharacterized protein LOC109600204 [K06698]
  109601577: proteasome activator complex subunit 3-like isoform X1 [K06698]
  109601582: proteasome activator complex subunit 3 [K06698]
  109606257: proteasome activator complex subunit 3 [K06698]
  126264675: uncharacterized protein LOC126264675 [K06698]
  109599116: proteasome activator subunit 4 [K06699]
  PI31 (109599003): proteasome inhibitor PI31 subunit [K06700]
  Pomp (109595023): proteasome maturation protein [K11599]
